Organism: Solanum tuberosum
Source: MapMan bin assignment (Mercator4 v7, UniTato)

Genes assigned to this bin (2):
- Soltu.DM.02G025740
- Soltu.DM.02G025750

MapMan bin: 10 > 4 > 1 > 2
Identifier: 10.4.1.2
Parent bin: Phytohormone action > cytokinin > biosynthesis
